Organism: Salix purpurea
Source: PlantRegMap
Method: promoter motif matches that lie in conserved elements or pass the FunTFBS conservation filter

Targets with a functional binding site (FunTFBS) (239):
SapurV1A.0009s1290, SapurV1A.1603s0030, SapurV1A.0579s0030, SapurV1A.0021s0390, SapurV1A.0076s0380, SapurV1A.0943s0080, SapurV1A.0076s0430, SapurV1A.0418s0280, SapurV1A.0346s0030, SapurV1A.0401s0060, SapurV1A.1630s0010, SapurV1A.1648s0060, SapurV1A.0894s0180, SapurV1A.1596s0050, SapurV1A.0961s0140, SapurV1A.3207s0020, SapurV1A.3869s0010, SapurV1A.0273s0070, SapurV1A.0196s0380, SapurV1A.0647s0150, SapurV1A.0469s0110, SapurV1A.0754s0130, SapurV1A.0161s0130, SapurV1A.1029s0010, SapurV1A.0368s0330,
SapurV1A.2403s0010, SapurV1A.0055s0440, SapurV1A.0790s0080, SapurV1A.0943s0060, SapurV1A.0003s0470, SapurV1A.1430s0010, SapurV1A.0507s0020, SapurV1A.1626s0020, SapurV1A.0442s0110, SapurV1A.1846s0060, SapurV1A.0235s0110, SapurV1A.1187s0030, SapurV1A.0772s0150, SapurV1A.0009s0790, SapurV1A.1537s0010, SapurV1A.1216s0090, SapurV1A.0814s0050, SapurV1A.0155s0130, SapurV1A.0095s0040, SapurV1A.0970s0030, SapurV1A.1820s0050, SapurV1A.1205s0060, SapurV1A.0523s0070, SapurV1A.0502s0190, SapurV1A.0036s0300,
SapurV1A.0132s0020, SapurV1A.0539s0220, SapurV1A.1884s0020, SapurV1A.0622s0170, SapurV1A.0629s0130, SapurV1A.0766s0080, SapurV1A.0218s0010, SapurV1A.2742s0030, SapurV1A.0768s0150, SapurV1A.0278s0320, SapurV1A.0700s0110, SapurV1A.0958s0110, SapurV1A.1499s0050, SapurV1A.0077s0100, SapurV1A.0142s0280, SapurV1A.0108s0230, SapurV1A.0737s0050, SapurV1A.1617s0060, SapurV1A.1038s0070, SapurV1A.0422s0150, SapurV1A.0175s0280, SapurV1A.1212s0110, SapurV1A.0006s1150, SapurV1A.0007s0180, SapurV1A.2071s0010,
SapurV1A.1008s0010, SapurV1A.0393s0120, SapurV1A.0135s0570, SapurV1A.0039s0190, SapurV1A.0477s0290, SapurV1A.0578s0090, SapurV1A.0835s0040, SapurV1A.5067s0010, SapurV1A.0454s0090, SapurV1A.2857s0010, SapurV1A.0230s0340, SapurV1A.1404s0030, SapurV1A.0196s0310, SapurV1A.1130s0100, SapurV1A.0645s0040, SapurV1A.0047s0260, SapurV1A.0004s0580, SapurV1A.0059s0460, SapurV1A.0220s0490, SapurV1A.2445s0010, SapurV1A.0189s0310, SapurV1A.1256s0030, SapurV1A.2136s0020, SapurV1A.1916s0020, SapurV1A.0976s0090,
SapurV1A.0468s0270, SapurV1A.0021s0020, SapurV1A.0603s0120, SapurV1A.1116s0020, SapurV1A.2376s0020, SapurV1A.0010s0470, SapurV1A.0047s0410, SapurV1A.0320s0030, SapurV1A.0280s0010, SapurV1A.2773s0020, SapurV1A.1475s0100, SapurV1A.0604s0180, SapurV1A.3440s0020, SapurV1A.0346s0020, SapurV1A.0397s0010, SapurV1A.0008s0430, SapurV1A.0964s0030, SapurV1A.1934s0010, SapurV1A.1463s0030, SapurV1A.0082s0330, SapurV1A.0371s0370, SapurV1A.0453s0210, SapurV1A.0368s0110, SapurV1A.0344s0090, SapurV1A.0145s0210,
SapurV1A.0083s0510, SapurV1A.0477s0150, SapurV1A.1759s0030, SapurV1A.1065s0010, SapurV1A.0601s0080, SapurV1A.0189s0300, SapurV1A.0004s0590, SapurV1A.0705s0070, SapurV1A.0474s0260, SapurV1A.1361s0010, SapurV1A.0233s0050, SapurV1A.0730s0150, SapurV1A.0346s0100, SapurV1A.0161s0040, SapurV1A.2595s0030, SapurV1A.0016s0620, SapurV1A.1368s0040, SapurV1A.0329s0150, SapurV1A.1594s0010, SapurV1A.0100s0240, SapurV1A.0056s0100, SapurV1A.0057s0580, SapurV1A.0213s0370, SapurV1A.0756s0070, SapurV1A.1165s0120,
SapurV1A.0024s0420, SapurV1A.0837s0040, SapurV1A.0621s0130, SapurV1A.0507s0070, SapurV1A.0952s0030, SapurV1A.1568s0020, SapurV1A.0537s0070, SapurV1A.0574s0170, SapurV1A.0907s0060, SapurV1A.0172s0210, SapurV1A.0013s1010, SapurV1A.0215s0420, SapurV1A.0328s0090, SapurV1A.1187s0040, SapurV1A.0263s0080, SapurV1A.1188s0070, SapurV1A.0984s0140, SapurV1A.0196s0370, SapurV1A.0430s0170, SapurV1A.0103s0110, SapurV1A.2925s0010, SapurV1A.0253s0250, SapurV1A.0201s0240, SapurV1A.0058s0430, SapurV1A.0123s0040,
SapurV1A.0434s0030, SapurV1A.0036s0980, SapurV1A.2259s0030, SapurV1A.0915s0090, SapurV1A.0055s0200, SapurV1A.0136s0480, SapurV1A.0031s0110, SapurV1A.0588s0200, SapurV1A.0442s0120, SapurV1A.1899s0030, SapurV1A.0554s0300, SapurV1A.0209s0140, SapurV1A.0529s0140, SapurV1A.1786s0040, SapurV1A.1959s0020, SapurV1A.0444s0210, SapurV1A.2407s0010, SapurV1A.1212s0160, SapurV1A.0402s0010, SapurV1A.0865s0140, SapurV1A.0117s0310, SapurV1A.0278s0050, SapurV1A.1399s0020, SapurV1A.0808s0220, SapurV1A.2367s0010,
SapurV1A.0178s0150, SapurV1A.2273s0040, SapurV1A.0477s0260, SapurV1A.0227s0270, SapurV1A.0950s0040, SapurV1A.0174s0120, SapurV1A.0766s0090, SapurV1A.0081s0660, SapurV1A.0494s0130, SapurV1A.0310s0140, SapurV1A.0122s0440, SapurV1A.2108s0020, SapurV1A.0003s0650, SapurV1A.3506s0010, SapurV1A.2273s0050, SapurV1A.0380s0130, SapurV1A.0746s0090, SapurV1A.0506s0140, SapurV1A.0274s0090, SapurV1A.1118s0100, SapurV1A.0013s0470, SapurV1A.0685s0250, SapurV1A.0014s1000, SapurV1A.0065s0420, SapurV1A.0056s0560,
SapurV1A.0004s1300, SapurV1A.0106s0100, SapurV1A.1554s0040, SapurV1A.0249s0140, SapurV1A.0476s0040, SapurV1A.3675s0030, SapurV1A.0173s0060, SapurV1A.0746s0100, SapurV1A.0110s0050, SapurV1A.1568s0060, SapurV1A.0104s0120, SapurV1A.0226s0160, SapurV1A.0365s0070, SapurV1A.1065s0020

Targets with a motif in a conserved element (566):
SapurV1A.0001s0110, SapurV1A.0001s0830, SapurV1A.0001s1170, SapurV1A.0001s1280, SapurV1A.0001s1440, SapurV1A.0001s1670, SapurV1A.0001s2330, SapurV1A.0001s2590, SapurV1A.0002s0920, SapurV1A.0003s0870, SapurV1A.0003s0940, SapurV1A.0003s0950, SapurV1A.0005s0920, SapurV1A.0006s0860, SapurV1A.0006s0920, SapurV1A.0007s0080, SapurV1A.0007s0960, SapurV1A.0009s0520, SapurV1A.0009s0880, SapurV1A.0009s0970, SapurV1A.0009s1180, SapurV1A.0010s0590, SapurV1A.0010s0820, SapurV1A.0011s0130, SapurV1A.0013s0770,
SapurV1A.0014s0770, SapurV1A.0014s1180, SapurV1A.0015s0100, SapurV1A.0016s0670, SapurV1A.0016s0900, SapurV1A.0016s0980, SapurV1A.0016s1170, SapurV1A.0017s0330, SapurV1A.0021s0410, SapurV1A.0021s0610, SapurV1A.0021s0620, SapurV1A.0021s0990, SapurV1A.0022s0640, SapurV1A.0023s0750, SapurV1A.0024s0680, SapurV1A.0025s0750, SapurV1A.0027s0390, SapurV1A.0027s0660, SapurV1A.0027s0720, SapurV1A.0027s0730, SapurV1A.0029s0180, SapurV1A.0029s0280, SapurV1A.0030s0250, SapurV1A.0030s0320, SapurV1A.0032s0170,
SapurV1A.0032s0190, SapurV1A.0033s0010, SapurV1A.0033s0200, SapurV1A.0033s0300, SapurV1A.0033s0510, SapurV1A.0034s0190, SapurV1A.0034s0260, SapurV1A.0034s0500, SapurV1A.0035s0090, SapurV1A.0036s0600, SapurV1A.0037s0360, SapurV1A.0038s0180, SapurV1A.0039s0380, SapurV1A.0040s0070, SapurV1A.0040s0340, SapurV1A.0041s0010, SapurV1A.0041s0820, SapurV1A.0042s0230, SapurV1A.0042s0350, SapurV1A.0042s0380, SapurV1A.0044s0190, SapurV1A.0044s0420, SapurV1A.0044s0470, SapurV1A.0045s0030, SapurV1A.0045s0260,
SapurV1A.0048s0450, SapurV1A.0048s0820, SapurV1A.0049s0230, SapurV1A.0050s0250, SapurV1A.0051s0030, SapurV1A.0052s0100, SapurV1A.0052s0450, SapurV1A.0053s0480, SapurV1A.0054s0020, SapurV1A.0054s0220, SapurV1A.0054s0270, SapurV1A.0054s0330, SapurV1A.0054s0420, SapurV1A.0054s0650, SapurV1A.0055s0170, SapurV1A.0055s0430, SapurV1A.0058s0420, SapurV1A.0060s0070, SapurV1A.0060s0700, SapurV1A.0061s0230, SapurV1A.0061s0430, SapurV1A.0061s0700, SapurV1A.0062s0110, SapurV1A.0062s0300, SapurV1A.0063s0360,
SapurV1A.0064s0190, SapurV1A.0064s0210, SapurV1A.0065s0030, SapurV1A.0065s0050, SapurV1A.0065s0280, SapurV1A.0066s0360, SapurV1A.0066s0540, SapurV1A.0068s0680, SapurV1A.0069s0020, SapurV1A.0070s0740, SapurV1A.0071s0100, SapurV1A.0071s0450, SapurV1A.0072s0230, SapurV1A.0072s0580, SapurV1A.0073s0440, SapurV1A.0074s0200, SapurV1A.0076s0390, SapurV1A.0077s0170, SapurV1A.0077s0410, SapurV1A.0079s0290, SapurV1A.0079s0320, SapurV1A.0083s0520, SapurV1A.0086s0150, SapurV1A.0089s0570, SapurV1A.0090s0470,
SapurV1A.0090s0790, SapurV1A.0091s0230, SapurV1A.0093s0260, SapurV1A.0094s0610, SapurV1A.0096s0310, SapurV1A.0098s0180, SapurV1A.0099s0270, SapurV1A.0101s0020, SapurV1A.0102s0100, SapurV1A.0102s0280, SapurV1A.0104s0150, SapurV1A.0105s0110, SapurV1A.0105s0260, SapurV1A.0107s0200, SapurV1A.0108s0150, SapurV1A.0109s0080, SapurV1A.0110s0300, SapurV1A.0110s0470, SapurV1A.0111s0050, SapurV1A.0111s0320, SapurV1A.0112s0200, SapurV1A.0113s0310, SapurV1A.0116s0250, SapurV1A.0117s0280, SapurV1A.0119s0040,
SapurV1A.0119s0140, SapurV1A.0119s0410, SapurV1A.0123s0220, SapurV1A.0123s0290, SapurV1A.0126s0390, SapurV1A.0129s0150, SapurV1A.0130s0210, SapurV1A.0130s0430, SapurV1A.0133s0170, SapurV1A.0134s0120, SapurV1A.0134s0210, SapurV1A.0135s0180, SapurV1A.0135s0330, SapurV1A.0137s0120, SapurV1A.0137s0190, SapurV1A.0149s0240, SapurV1A.0152s0340, SapurV1A.0153s0570, SapurV1A.0155s0160, SapurV1A.0158s0050, SapurV1A.0158s0060, SapurV1A.0158s0360, SapurV1A.0162s0340, SapurV1A.0166s0470, SapurV1A.0169s0070,
SapurV1A.0169s0130, SapurV1A.0170s0140, SapurV1A.0171s0110, SapurV1A.0176s0310, SapurV1A.0177s0230, SapurV1A.0177s0310, SapurV1A.0178s0140, SapurV1A.0180s0360, SapurV1A.0181s0070, SapurV1A.0184s0020, SapurV1A.0186s0530, SapurV1A.0188s0400, SapurV1A.0189s0220, SapurV1A.0189s0330, SapurV1A.0190s0250, SapurV1A.0191s0080, SapurV1A.0194s0210, SapurV1A.0196s0400, SapurV1A.0197s0200, SapurV1A.0198s0080, SapurV1A.0198s0340, SapurV1A.0198s0350, SapurV1A.0202s0300, SapurV1A.0210s0080, SapurV1A.0211s0010,
SapurV1A.0211s0180, SapurV1A.0213s0250, SapurV1A.0213s0440, SapurV1A.0215s0370, SapurV1A.0216s0030, SapurV1A.0217s0060, SapurV1A.0218s0140, SapurV1A.0218s0310, SapurV1A.0218s0370, SapurV1A.0220s0060, SapurV1A.0223s0050, SapurV1A.0223s0370, SapurV1A.0226s0290, SapurV1A.0227s0170, SapurV1A.0228s0320, SapurV1A.0229s0350, SapurV1A.0230s0070, SapurV1A.0230s0100, SapurV1A.0234s0210, SapurV1A.0237s0240, SapurV1A.0239s0400, SapurV1A.0241s0050, SapurV1A.0241s0130, SapurV1A.0246s0090, SapurV1A.0246s0150,
SapurV1A.0247s0100, SapurV1A.0248s0040, SapurV1A.0248s0170, SapurV1A.0253s0330, SapurV1A.0254s0080, SapurV1A.0256s0050, SapurV1A.0262s0090, SapurV1A.0262s0190, SapurV1A.0264s0270, SapurV1A.0266s0450, SapurV1A.0266s0500, SapurV1A.0268s0010, SapurV1A.0268s0080, SapurV1A.0269s0130, SapurV1A.0271s0290, SapurV1A.0285s0070, SapurV1A.0285s0230, SapurV1A.0289s0270, SapurV1A.0289s0350, SapurV1A.0290s0200, SapurV1A.0292s0230, SapurV1A.0295s0180, SapurV1A.0295s0190, SapurV1A.0297s0110, SapurV1A.0306s0070,
SapurV1A.0309s0290, SapurV1A.0315s0070, SapurV1A.0319s0110, SapurV1A.0319s0120, SapurV1A.0320s0070, SapurV1A.0322s0090, SapurV1A.0322s0240, SapurV1A.0324s0090, SapurV1A.0324s0100, SapurV1A.0326s0130, SapurV1A.0330s0030, SapurV1A.0330s0180, SapurV1A.0332s0170, SapurV1A.0332s0260, SapurV1A.0335s0020, SapurV1A.0336s0070, SapurV1A.0336s0110, SapurV1A.0338s0040, SapurV1A.0338s0160, SapurV1A.0339s0150, SapurV1A.0341s0160, SapurV1A.0342s0170, SapurV1A.0345s0070, SapurV1A.0349s0080, SapurV1A.0352s0110,
SapurV1A.0352s0190, SapurV1A.0354s0160, SapurV1A.0356s0260, SapurV1A.0361s0040, SapurV1A.0364s0100, SapurV1A.0365s0120, SapurV1A.0370s0110, SapurV1A.0372s0200, SapurV1A.0373s0070, SapurV1A.0374s0360, SapurV1A.0378s0180, SapurV1A.0378s0250, SapurV1A.0379s0020, SapurV1A.0382s0220, SapurV1A.0386s0260, SapurV1A.0387s0220, SapurV1A.0389s0020, SapurV1A.0392s0060, SapurV1A.0394s0140, SapurV1A.0394s0150, SapurV1A.0396s0070, SapurV1A.0405s0010, SapurV1A.0405s0060, SapurV1A.0405s0080, SapurV1A.0407s0010,
SapurV1A.0407s0040, SapurV1A.0408s0090, SapurV1A.0410s0070, SapurV1A.0412s0160, SapurV1A.0420s0020, SapurV1A.0423s0020, SapurV1A.0426s0040, SapurV1A.0429s0180, SapurV1A.0429s0350, SapurV1A.0432s0150, SapurV1A.0434s0080, SapurV1A.0435s0180, SapurV1A.0442s0030, SapurV1A.0442s0050, SapurV1A.0442s0060, SapurV1A.0444s0290, SapurV1A.0446s0220, SapurV1A.0447s0150, SapurV1A.0450s0190, SapurV1A.0452s0180, SapurV1A.0453s0260, SapurV1A.0456s0240, SapurV1A.0458s0050, SapurV1A.0460s0090, SapurV1A.0465s0080,
SapurV1A.0465s0180, SapurV1A.0470s0260, SapurV1A.0472s0230, SapurV1A.0472s0250, SapurV1A.0475s0010, SapurV1A.0476s0090, SapurV1A.0477s0010, SapurV1A.0477s0060, SapurV1A.0484s0320, SapurV1A.0490s0020, SapurV1A.0490s0050, SapurV1A.0502s0210, SapurV1A.0504s0010, SapurV1A.0507s0150, SapurV1A.0512s0050, SapurV1A.0515s0060, SapurV1A.0516s0050, SapurV1A.0516s0060, SapurV1A.0516s0150, SapurV1A.0529s0200, SapurV1A.0531s0050, SapurV1A.0535s0060, SapurV1A.0536s0060, SapurV1A.0539s0130, SapurV1A.0539s0140,
SapurV1A.0539s0150, SapurV1A.0542s0040, SapurV1A.0554s0060, SapurV1A.0557s0280, SapurV1A.0565s0010, SapurV1A.0573s0210, SapurV1A.0578s0110, SapurV1A.0608s0080, SapurV1A.0609s0150, SapurV1A.0610s0070, SapurV1A.0610s0100, SapurV1A.0612s0080, SapurV1A.0616s0110, SapurV1A.0621s0140, SapurV1A.0623s0030, SapurV1A.0623s0040, SapurV1A.0624s0050, SapurV1A.0627s0020, SapurV1A.0634s0130, SapurV1A.0634s0150, SapurV1A.0635s0100, SapurV1A.0637s0140, SapurV1A.0645s0050, SapurV1A.0652s0060, SapurV1A.0660s0170,
SapurV1A.0661s0150, SapurV1A.0667s0120, SapurV1A.0667s0200, SapurV1A.0669s0100, SapurV1A.0670s0200, SapurV1A.0672s0190, SapurV1A.0673s0140, SapurV1A.0676s0060, SapurV1A.0710s0090, SapurV1A.0721s0010, SapurV1A.0727s0040, SapurV1A.0727s0110, SapurV1A.0727s0130, SapurV1A.0729s0020, SapurV1A.0734s0030, SapurV1A.0736s0050, SapurV1A.0739s0140, SapurV1A.0762s0090, SapurV1A.0767s0040, SapurV1A.0768s0030, SapurV1A.0790s0200, SapurV1A.0796s0070, SapurV1A.0812s0010, SapurV1A.0816s0020, SapurV1A.0816s0130,
SapurV1A.0821s0140, SapurV1A.0827s0040, SapurV1A.0834s0080, SapurV1A.0838s0030, SapurV1A.0840s0020, SapurV1A.0841s0020, SapurV1A.0845s0180, SapurV1A.0846s0080, SapurV1A.0850s0050, SapurV1A.0850s0110, SapurV1A.0863s0180, SapurV1A.0868s0020, SapurV1A.0869s0090, SapurV1A.0880s0060, SapurV1A.0892s0020, SapurV1A.0895s0060, SapurV1A.0899s0170, SapurV1A.0907s0070, SapurV1A.0919s0090, SapurV1A.0923s0070, SapurV1A.0925s0060, SapurV1A.0925s0070, SapurV1A.0927s0070, SapurV1A.0939s0060, SapurV1A.0963s0090,
SapurV1A.0967s0040, SapurV1A.0968s0020, SapurV1A.0970s0120, SapurV1A.1002s0080, SapurV1A.1005s0020, SapurV1A.1017s0080, SapurV1A.1022s0090, SapurV1A.1026s0110, SapurV1A.1037s0080, SapurV1A.1044s0010, SapurV1A.1044s0020, SapurV1A.1056s0060, SapurV1A.1057s0050, SapurV1A.1064s0010, SapurV1A.1081s0030, SapurV1A.1085s0050, SapurV1A.1095s0080, SapurV1A.1096s0010, SapurV1A.1096s0050, SapurV1A.1101s0040, SapurV1A.1103s0010, SapurV1A.1120s0040, SapurV1A.1129s0030, SapurV1A.1149s0070, SapurV1A.1151s0060,
SapurV1A.1167s0070, SapurV1A.1169s0030, SapurV1A.1185s0070, SapurV1A.1190s0010, SapurV1A.1209s0060, SapurV1A.1211s0090, SapurV1A.1212s0020, SapurV1A.1215s0030, SapurV1A.1219s0030, SapurV1A.1220s0070, SapurV1A.1241s0090, SapurV1A.1249s0090, SapurV1A.1253s0020, SapurV1A.1275s0050, SapurV1A.1289s0040, SapurV1A.1302s0010, SapurV1A.1302s0050, SapurV1A.1303s0010, SapurV1A.1303s0040, SapurV1A.1313s0110, SapurV1A.1317s0010, SapurV1A.1319s0050, SapurV1A.1322s0010, SapurV1A.1336s0010, SapurV1A.1350s0040,
SapurV1A.1351s0010, SapurV1A.1359s0020, SapurV1A.1382s0050, SapurV1A.1389s0050, SapurV1A.1417s0010, SapurV1A.1428s0060, SapurV1A.1430s0080, SapurV1A.1450s0090, SapurV1A.1457s0040, SapurV1A.1458s0080, SapurV1A.1480s0030, SapurV1A.1483s0070, SapurV1A.1488s0030, SapurV1A.1518s0090, SapurV1A.1546s0020, SapurV1A.1565s0010, SapurV1A.1579s0050, SapurV1A.1582s0030, SapurV1A.1611s0020, SapurV1A.1617s0070, SapurV1A.1655s0020, SapurV1A.1662s0010, SapurV1A.1711s0020, SapurV1A.1719s0040, SapurV1A.1719s0060,
SapurV1A.1734s0030, SapurV1A.1742s0030, SapurV1A.1758s0050, SapurV1A.1771s0010, SapurV1A.1797s0020, SapurV1A.1802s0020, SapurV1A.1818s0050, SapurV1A.1880s0040, SapurV1A.1897s0010, SapurV1A.1925s0010, SapurV1A.1939s0040, SapurV1A.1977s0010, SapurV1A.2055s0010, SapurV1A.2097s0020, SapurV1A.2134s0010, SapurV1A.2162s0020, SapurV1A.2175s0020, SapurV1A.2187s0020, SapurV1A.2197s0050, SapurV1A.2245s0010, SapurV1A.2264s0010, SapurV1A.2264s0030, SapurV1A.2268s0040, SapurV1A.2286s0020, SapurV1A.2305s0030,
SapurV1A.2317s0030, SapurV1A.2334s0030, SapurV1A.2369s0040, SapurV1A.2394s0010, SapurV1A.2438s0010, SapurV1A.2529s0010, SapurV1A.2581s0030, SapurV1A.2600s0010, SapurV1A.2600s0030, SapurV1A.2618s0010, SapurV1A.2672s0010, SapurV1A.2690s0010, SapurV1A.2696s0020, SapurV1A.2715s0020, SapurV1A.2723s0010, SapurV1A.2749s0020, SapurV1A.2774s0010, SapurV1A.2879s0020, SapurV1A.2928s0020, SapurV1A.2933s0010, SapurV1A.2969s0010, SapurV1A.2986s0010, SapurV1A.3077s0010, SapurV1A.3081s0020, SapurV1A.3173s0010,
SapurV1A.3173s0020, SapurV1A.3199s0020, SapurV1A.3215s0030, SapurV1A.3401s0030, SapurV1A.3446s0010, SapurV1A.3456s0010, SapurV1A.3637s0010, SapurV1A.3907s0010, SapurV1A.3957s0010, SapurV1A.4033s0010, SapurV1A.4071s0010, SapurV1A.4097s0010, SapurV1A.4118s0010, SapurV1A.4177s0010, SapurV1A.4240s0010, SapurV1A.4646s0010

Regulon: SapurV1A.0093s0490 targets
